Organism: Streptococcus penaeicida. Proteins placed by automatic annotation (unreviewed entries).

Sub-pathway: XMP from IMP
Step 1 of 1: IMP dehydrogenase (EC 1.1.1.205). Genes: guaB (AT575_00010, A0A2N8LEK4)
  IMP + NAD(+) + H2O = XMP + NADH + H(+) [RHEA:11708]

Pathway: XMP biosynthesis via de novo pathway (purine metabolism) in Streptococcus penaeicida.
